Heme O biosynthesis in Microbacterium aerolatum

Class: Porphyrin-containing compound metabolism. Proteins placed by automatic annotation (unreviewed entries).

Sub-pathway: heme O from protoheme
Step 1 of 1: heme o synthase (EC 2.5.1.141). Genes: ctaB (MAE01_27760, A0A511AHE2)
  heme b + (2E,6E)-farnesyl diphosphate + H2O = Fe(II)-heme o + diphosphate [RHEA:28070]
